Fatty acids biosynthesis in Helcobacillus massiliensis UMB10441

Genome GCF_033106145.1 (Actinomycetota); 9 of 15 orthologous groups present.

- FabD, Malonyl CoA-acyl carrier protein transacylase (COG0331; EC 2.3.1.39): R3I40_RS05380 (WP_183374621.1, 312 aa)
  holo-[ACP] + malonyl-CoA = malonyl-[ACP] + CoA
- FabH, 3-oxoacyl-[acyl-carrier-protein] synthase III (COG0332; EC 2.3.1.41;EC 2.3.1.180): R3I40_RS05385 (WP_183374623.1, 334 aa), R3I40_RS05610 (WP_183374696.1, 344 aa)
  a fatty acyl-[ACP] + malonyl-[ACP] + H(+) = a 3-oxoacyl-[ACP] + holo-[ACP] + CO2; malonyl-[ACP] + acetyl-CoA + H(+) = 3-oxobutanoyl-[ACP] + CO2 + CoA
- FabG, 3-oxoacyl-[acyl-carrier-protein] reductase (COG1028; EC 1.1.1.100): R3I40_RS02875 (WP_183373808.1, 251 aa), R3I40_RS04055 (WP_285262113.1, 257 aa), R3I40_RS04075 (WP_183374122.1, 300 aa), R3I40_RS04935 (WP_183374449.1, 244 aa), R3I40_RS07390 (WP_285262268.1, 445 aa), R3I40_RS09150 (WP_285262288.1, 248 aa)
  a (3R)-hydroxyacyl-[ACP] + NADP(+) = a 3-oxoacyl-[ACP] + NADPH + H(+)
- FabB, 3-oxoacyl-[acyl-carrier-protein] synthase (COG0304; EC 2.3.1.41): R3I40_RS05395 (WP_239374477.1, 414 aa)
  a fatty acyl-[ACP] + malonyl-[ACP] + H(+) = a 3-oxoacyl-[ACP] + holo-[ACP] + CO2
- PaaJ, Acetyl-CoA acetyltransferase (COG0183; EC 2.3.1.9): R3I40_RS07395 (WP_183375566.1, 441 aa), R3I40_RS09580 (WP_285261845.1, 407 aa), R3I40_RS09690 (WP_285261851.1, 410 aa)
  2 acetyl-CoA = acetoacetyl-CoA + CoA
- FadB, 3-hydroxyacyl-CoA dehydrogenase (COG1250; EC 1.1.1.35): R3I40_RS09540 (WP_259923966.1, 705 aa), R3I40_RS09700 (WP_285261853.1, 294 aa)
  a (3S)-3-hydroxyacyl-CoA + NAD(+) = a 3-oxoacyl-CoA + NADH + H(+)
- CaiD, Enoyl-CoA hydratase/carnithine racemase (COG1024; EC 4.2.1.17;EC 4.2.1.149): R3I40_RS09540 (WP_259923966.1, 705 aa), R3I40_RS09650 (WP_285261848.1, 257 aa), R3I40_RS09695 (WP_285261852.1, 270 aa)
  (1) a 4-saturated-(3S)-3-hydroxyacyl-CoA = a (3E)-enoyl-CoA + H2O. (2) a (3S)-3-hydroxyacyl-CoA = a (2E)-enoyl-CoA + H2O; (R)-carnitinyl-CoA = crotonobetainyl-CoA + H2O
- CaiA, Acyl-CoA dehydrogenase (COG1960; EC 1.3.99.-): R3I40_RS07405 (WP_285262267.1, 697 aa), R3I40_RS09575 (WP_285261844.1, 434 aa)
- AcpP, Acyl carrier protein (COG0236): R3I40_RS05390 (WP_183374625.1, 82 aa)
Not found in this genome: AccA (COG0825), AccB (COG0511), AccC (COG0439), AccD (COG0777), FabA (COG0764), FabI (COG0623)
